A KEGG organism pathway
Organism: Shewanella sediminis (Prokaryotes > Bacteria > other Gammaproteobacteria > Shewanella)
The steps and any description are KEGG's general ones. This genome's genes are matched to them by orthology.

[Genes]
Ssed_3031: undecaprenyl-phosphate alpha-N-acetylglucosaminyl 1-phosphatetransferase [K02851; EC 2.7.8.33, 2.7.8.35]
Ssed_2965: glycosyl transferase, WecB/TagA/CpsF family [K02852; EC 2.4.1.180]
Ssed_2873: Serine O-acetyltransferase [K00640; EC 2.3.1.30]
Ssed_4170: Serine O-acetyltransferase [K00640; EC 2.3.1.30]

Name of this pathway: Exopolysaccharide biosynthesis - Shewanella sediminis
KEGG pathway sse00543
Class: Metabolism > Glycan biosynthesis and metabolism
